Roseitalea-porphyridii (paromita98/RECONSTRUCTION-OF-GENOME-SCALE-METABOLIC-MODEL): (5Z)-dodecenoate biosynthesis I
Organism: Roseitalea porphyridii
57 reactions and 11 genes.

- H+ + NADH + (2E)-Dodecenoyl-[acp] → NAD + Dodecanoyl-ACP in the cytosol. Dodecanoyl-[acyl-carrier protein]:malonyl-CoA C-acyltransferase(decarboxylating, oxoacyl- and enoyl-reducing) (EC 1.3.1.9), encoded by NZ_CP036532_1_441983_443503 or NZ_CP036532_1_682438_681659 or NZ_CP036532_1_918124_916592 or NZ_CP036532_1_989057_988296.
- H+ + Dodecanoyl-ACP + Malonyl-acyl-carrierprotein- → CO2 + 3-oxotetradecanoyl-acp + ACP in the cytosol. dodecanoyl-[acyl-carrier-protein]:malonyl-[acyl-carrier-protein] C-acyltransferase (decarboxylating) (EC 2.3.1.179, 2.3.1.41), encoded by NZ_CP036532_1_1339208_1340461 or NZ_CP036532_1_139637_140842 or NZ_CP036532_1_1434014_1434982 or NZ_CP036532_1_2526525_2527781 or NZ_CP036532_1_441983_443503 or NZ_CP036532_1_683691_682477 or NZ_CP036532_1_918124_916592.
- NADP + HMA ⇌ H+ + NADPH + 3-oxotetradecanoyl-acp in the cytosol. (3R)-3-Hydroxytetradecanoyl-[acyl-carrier-protein]:NADP+ oxidoreductase (EC 1.1.1.100), encoded by NZ_CP036532_1_1338063_1338797 or NZ_CP036532_1_441983_443503 or NZ_CP036532_1_918124_916592.
- (R)-3-Hydroxybutanoyl-[acyl-carrier protein] → H2O + But-2-enoyl-[acyl-carrier protein] in the cytosol. (3R)-3-Hydroxybutanoyl-[acyl-carrier-protein] hydro-lyase (EC 4.2.1.59, 4.2.1.58, 4.2.1.60, 4.2.1.61), encoded by NZ_CP036532_1_684224_683724.
- H+ + NADH + But-2-enoyl-[acyl-carrier protein] → NAD + Butyryl-ACP in the cytosol. Butyryl-[acyl-carrier protein]:malonyl-CoA C-acyltransferase(decarboxylating, oxoacyl- and enoyl-reducing) (EC 1.3.1.9), encoded by NZ_CP036532_1_441983_443503 or NZ_CP036532_1_682438_681659 or NZ_CP036532_1_918124_916592 or NZ_CP036532_1_989057_988296.
- H+ + Butyryl-ACP + Malonyl-acyl-carrierprotein- → CO2 + 3-Oxohexanoyl-[acp] + ACP in the cytosol. butyryl-[acyl-carrier protein]:malonyl-[acyl-carrier-protein] C-acyltransferase (decarboxylating) (EC 2.3.1.179, 2.3.1.41), encoded by NZ_CP036532_1_1339208_1340461 or NZ_CP036532_1_139637_140842 or NZ_CP036532_1_1434014_1434982 or NZ_CP036532_1_2526525_2527781 or NZ_CP036532_1_441983_443503 or NZ_CP036532_1_683691_682477 or NZ_CP036532_1_918124_916592.
- NADP + D-3-Hydroxyhexanoyl-[acp] ⇌ H+ + NADPH + 3-Oxohexanoyl-[acp] in the cytosol. (3R)-3-Hydroxyhexanoyl-[acyl-carrier-protein]:NADP+ oxidoreductase (EC 1.1.1.100), encoded by NZ_CP036532_1_1338063_1338797 or NZ_CP036532_1_441983_443503 or NZ_CP036532_1_918124_916592.
- (R)-3-Hydroxyacyl-[acyl-carrier protein] ⇌ H2O + But-2-enoyl-[acyl-carrier protein] in the cytosol. 3-hydroxyacyl-[acyl-carrier-protein] dehydratase (n-C4:0) (EC 4.2.1.59, 4.2.1.58, 4.2.1.60, 4.2.1.61), encoded by NZ_CP036532_1_684224_683724.
- D-3-Hydroxyhexanoyl-[acp] ⇌ H2O + (2E)-Hexenoyl-[acp] in the cytosol. (3R)-3-Hydroxybutanoyl-[acyl-carrier-protein] hydro-lyase (EC 4.2.1.59, 4.2.1.58, 4.2.1.60, 4.2.1.61), encoded by NZ_CP036532_1_441983_443503 or NZ_CP036532_1_684224_683724 or NZ_CP036532_1_918124_916592.
- H+ + NADH + (2E)-Hexenoyl-[acp] → NAD + Hexanoyl-ACP in the cytosol. Hexanoyl-[acyl-carrier protein]:malonyl-CoA C-acyltransferase(decarboxylating, oxoacyl- and enoyl-reducing) (EC 1.3.1.9), encoded by NZ_CP036532_1_441983_443503 or NZ_CP036532_1_682438_681659 or NZ_CP036532_1_918124_916592 or NZ_CP036532_1_989057_988296.
- H+ + Hexanoyl-ACP + Malonyl-acyl-carrierprotein- → CO2 + 3-oxooctanoyl-acp + ACP in the cytosol. hexanoyl-[acyl-carrier protein]:malonyl-[acyl-carrier-protein] C-acyltransferase (decarboxylating) (EC 2.3.1.179, 2.3.1.41), encoded by NZ_CP036532_1_1339208_1340461 or NZ_CP036532_1_139637_140842 or NZ_CP036532_1_1434014_1434982 or NZ_CP036532_1_2526525_2527781 or NZ_CP036532_1_441983_443503 or NZ_CP036532_1_683691_682477 or NZ_CP036532_1_918124_916592.
- NADP + (R)-3-Hydroxyoctanoyl-[acyl-carrier protein] ⇌ H+ + NADPH + 3-oxooctanoyl-acp in the cytosol. (3R)-3-Hydroxyoctanoyl-[acyl-carrier-protein]:NADP+ oxidoreductase (EC 1.1.1.100), encoded by NZ_CP036532_1_1338063_1338797 or NZ_CP036532_1_441983_443503 or NZ_CP036532_1_918124_916592.
- R-3-hydroxypalmitoyl-acyl-carrierprotein- ⇌ H2O + (2E)-Hexadecenoyl-[acp] in the cytosol. (3R)-3-Hydroxypalmitoyl-[acyl-carrier-protein] hydro-lyase (EC 4.2.1.59, 4.2.1.58, 4.2.1.60, 4.2.1.61), encoded by NZ_CP036532_1_441983_443503 or NZ_CP036532_1_684224_683724 or NZ_CP036532_1_918124_916592.
- H+ + NADH + (2E)-Hexadecenoyl-[acp] → NAD + hexadecanoyl-acp in the cytosol. Hexadecanoyl-[acyl-carrier protein]:malonyl-CoA C-acyltransferase(decarboxylating, oxoacyl- and enoyl-reducing) (EC 1.3.1.9), encoded by NZ_CP036532_1_441983_443503 or NZ_CP036532_1_682438_681659 or NZ_CP036532_1_918124_916592 or NZ_CP036532_1_989057_988296.
- H+ + NADH + (2E)-Hexadecenoyl-[acp] → NAD + Palmitoyl-ACP in the cytosol. trans hexadecenoyl-[acp] reductase (EC 1.3.1.9), encoded by NZ_CP036532_1_682438_681659 or NZ_CP036532_1_989057_988296.
- H+ + Malonyl-acyl-carrierprotein- + Palmitoyl-ACP → CO2 + ACP + 3-Oxooctadecanoyl-[acyl-carrier protein] in the cytosol. 3-oxoacyl-[acyl-carrier-protein] synthase (n-C18:0) (EC 2.3.1.179, 2.3.1.41), encoded by NZ_CP036532_1_1339208_1340461 or NZ_CP036532_1_139637_140842 or NZ_CP036532_1_2526525_2527781 or NZ_CP036532_1_683691_682477.
- H+ + NADPH + 3-Oxooctadecanoyl-[acyl-carrier protein] ⇌ NADP + R-3-Hydroxyoctadecanoyl-acyl-carrierprotein- in the cytosol. 3-oxoacyl-[acyl-carrier-protein] reductase (n-C18:0) (EC 1.1.1.100), encoded by NZ_CP036532_1_1338063_1338797.
- R-3-Hydroxyoctadecanoyl-acyl-carrierprotein- → H2O + trans-octadec-2-enoyl-[acyl-carrier protein] in the cytosol. 3-hydroxyacyl-[acyl-carrier-protein] dehydratase (n-C18:0) (EC 4.2.1.59, 4.2.1.58, 4.2.1.60, 4.2.1.61), encoded by NZ_CP036532_1_684224_683724.
- (R)-3-Hydroxyoctanoyl-[acyl-carrier protein] → H2O + (2E)-Octenoyl-[acp] in the cytosol. (3R)-3-Hydroxybutanoyl-[acyl-carrier-protein] hydro-lyase (EC 4.2.1.59, 4.2.1.58, 4.2.1.60, 4.2.1.61), encoded by NZ_CP036532_1_441983_443503 or NZ_CP036532_1_684224_683724 or NZ_CP036532_1_918124_916592.
- H+ + NADH + (2E)-Octenoyl-[acp] → NAD + Octanoyl-ACP in the cytosol. Octanoyl-[acyl-carrier protein]:malonyl-CoA C-acyltransferase(decarboxylating, oxoacyl- and enoyl-reducing) (EC 1.3.1.9), encoded by NZ_CP036532_1_441983_443503 or NZ_CP036532_1_682438_681659 or NZ_CP036532_1_918124_916592 or NZ_CP036532_1_989057_988296.
- H+ + Octanoyl-ACP + Malonyl-acyl-carrierprotein- → CO2 + 3-oxodecanoyl-acp + ACP in the cytosol. Octanoyl-[acyl-carrier protein]:malonyl-[acyl-carrier-protein] C-acyltransferase (decarboxylating) (EC 2.3.1.179, 2.3.1.41), encoded by NZ_CP036532_1_1339208_1340461 or NZ_CP036532_1_139637_140842 or NZ_CP036532_1_1434014_1434982 or NZ_CP036532_1_2526525_2527781 or NZ_CP036532_1_441983_443503 or NZ_CP036532_1_683691_682477 or NZ_CP036532_1_918124_916592.
- H+ + NADPH + 3-oxodecanoyl-acp → NADP + (R)-3-Hydroxydecanoyl-[acyl-carrier protein] in the cytosol. (3R)-3-Hydroxydecanoyl-[acyl-carrier-protein]:NADP+ oxidoreductase (EC 1.1.1.100), encoded by NZ_CP036532_1_1338063_1338797 or NZ_CP036532_1_441983_443503 or NZ_CP036532_1_918124_916592.
- (R)-3-Hydroxydecanoyl-[acyl-carrier protein] ⇌ H2O + (2E)-Decenoyl-[acp] in the cytosol. (3R)-3-Hydroxybutanoyl-[acyl-carrier-protein] hydro-lyase (EC 4.2.1.59, 4.2.1.58, 4.2.1.60, 4.2.1.61), encoded by NZ_CP036532_1_441983_443503 or NZ_CP036532_1_684224_683724 or NZ_CP036532_1_918124_916592.
- H+ + NADH + (2E)-Decenoyl-[acp] → NAD + Decanoyl-ACP in the cytosol. Decanoyl-[acyl-carrier protein]:malonyl-CoA C-acyltransferase(decarboxylating, oxoacyl- and enoyl-reducing) (EC 1.3.1.9), encoded by NZ_CP036532_1_441983_443503 or NZ_CP036532_1_682438_681659 or NZ_CP036532_1_918124_916592 or NZ_CP036532_1_989057_988296.
- H+ + Decanoyl-ACP + Malonyl-acyl-carrierprotein- → CO2 + 3-oxododecanoyl-acp + ACP in the cytosol. Decanoyl-[acyl-carrier protein]:malonyl-[acyl-carrier-protein] C-acyltransferase (decarboxylating) (EC 2.3.1.179, 2.3.1.41), encoded by NZ_CP036532_1_1339208_1340461 or NZ_CP036532_1_139637_140842 or NZ_CP036532_1_1434014_1434982 or NZ_CP036532_1_2526525_2527781 or NZ_CP036532_1_441983_443503 or NZ_CP036532_1_683691_682477 or NZ_CP036532_1_918124_916592.
- NADP + D-3-Hydroxydodecanoyl-[acp] ⇌ H+ + NADPH + 3-oxododecanoyl-acp in the cytosol. (3R)-3-Hydroxydodecanoyl-[acyl-carrier-protein]:NADP+ oxidoreductase (EC 1.1.1.100), encoded by NZ_CP036532_1_1338063_1338797 or NZ_CP036532_1_441983_443503 or NZ_CP036532_1_918124_916592.
- HMA ⇌ H2O + (2E)-Tetradecenoyl-[acp] in the cytosol. (3R)-3-Hydroxypalmitoyl-[acyl-carrier-protein] hydro-lyase (EC 4.2.1.59, 4.2.1.58, 4.2.1.60, 4.2.1.61), encoded by NZ_CP036532_1_441983_443503 or NZ_CP036532_1_684224_683724 or NZ_CP036532_1_918124_916592.
- H+ + NADH + (2E)-Tetradecenoyl-[acp] → NAD + Myristoyl-ACP in the cytosol. Tetradecanoyl-[acyl-carrier protein]:malonyl-CoA C-acyltransferase(decarboxylating, oxoacyl- and enoyl-reducing) (EC 1.3.1.9), encoded by NZ_CP036532_1_441983_443503 or NZ_CP036532_1_682438_681659 or NZ_CP036532_1_918124_916592 or NZ_CP036532_1_989057_988296.
- H+ + Myristoyl-ACP + Malonyl-acyl-carrierprotein- → CO2 + 3-oxohexadecanoyl-acp + ACP in the cytosol. Tetradecanoyl-[acyl-carrier protein]:malonyl-[acyl-carrier-protein] C-acyltransferase (decarboxylating) (EC 2.3.1.179, 2.3.1.41), encoded by NZ_CP036532_1_1339208_1340461 or NZ_CP036532_1_139637_140842 or NZ_CP036532_1_1434014_1434982 or NZ_CP036532_1_2526525_2527781 or NZ_CP036532_1_441983_443503 or NZ_CP036532_1_683691_682477 or NZ_CP036532_1_918124_916592.
- NADP + R-3-hydroxypalmitoyl-acyl-carrierprotein- ⇌ H+ + NADPH + 3-oxohexadecanoyl-acp in the cytosol. (3R)-3-Hydroxypalmitoyl-[acyl-carrier-protein]:NADP+ oxidoreductase (EC 1.1.1.100), encoded by NZ_CP036532_1_1338063_1338797 or NZ_CP036532_1_441983_443503 or NZ_CP036532_1_918124_916592.
- NADP + (R)-3-Hydroxybutanoyl-[acyl-carrier protein] ⇌ H+ + NADPH + Acetoacetyl-ACP in the cytosol. (3R)-3-Hydroxybutanoyl-[acyl-carrier protein]:NADP+ oxidoreductase (EC 1.1.1.100), encoded by NZ_CP036532_1_1338063_1338797 or NZ_CP036532_1_441983_443503 or NZ_CP036532_1_918124_916592.
- H+ + NADH + trans-2,3-Dehydroacyl-[acyl-carrier protein] → NAD + Acyl-[acyl-carrier protein] in the cytosol. acyl-[acyl-carrier-protein]:NAD+ oxidoreductase (EC 1.3.1.9), encoded by NZ_CP036532_1_682438_681659 or NZ_CP036532_1_989057_988296.
- R-3-hydroxypalmitoyl-acyl-carrierprotein- ⇌ H2O + 2-Hexadecenoyl-[acyl-carrier protein] in the cytosol. (3R)-3-Hydroxypalmitoyl-[acyl-carrier protein] hydro-lyase (EC 4.2.1.59, 4.2.1.58, 4.2.1.60, 4.2.1.61), encoded by NZ_CP036532_1_684224_683724.
- H+ + NADH + (2E)-Octadecenoyl-[acp] → NAD + Stearoyl-[acyl-carrier protein] in the cytosol. rxn07579 (EC 1.3.1.9), encoded by NZ_CP036532_1_682438_681659 or NZ_CP036532_1_989057_988296.
- H+ + Malonyl-acyl-carrierprotein- + cis-dec-3-enoyl-[acyl-carrier protein] → CO2 + ACP + 3-oxo-cis-dodec-5-enoyl-[acyl-carrier protein] in the cytosol. 3-oxoacyl-[acyl-carrier-protein] synthase (n-C12:1) (EC 2.3.1.179, 2.3.1.41), encoded by NZ_CP036532_1_1339208_1340461 or NZ_CP036532_1_139637_140842 or NZ_CP036532_1_2526525_2527781 or NZ_CP036532_1_683691_682477.
- H+ + NADPH + 3-oxo-cis-dodec-5-enoyl-[acyl-carrier protein] ⇌ NADP + (R)-3-hydroxy-cis-dodec-5-enoyl-[acyl-carrier protein] in the cytosol. 3-oxoacyl-[acyl-carrier-protein] reductase (n-C12:1) (EC 1.1.1.100), encoded by NZ_CP036532_1_1338063_1338797.
- (R)-3-hydroxy-cis-dodec-5-enoyl-[acyl-carrier protein] → H2O + trans-3-cis-5-dodecenoyl-[acyl-carrier protein] in the cytosol. 3-hydroxyacyl-[acyl-carrier-protein] dehydratase (n-C12:1) (EC 4.2.1.59, 4.2.1.58, 4.2.1.60, 4.2.1.61), encoded by NZ_CP036532_1_684224_683724.
- H+ + NADH + trans-3-cis-5-dodecenoyl-[acyl-carrier protein] ⇌ NAD + cis-dodec-5-enoyl-[acyl-carrier protein] in the cytosol. enoyl-[acyl-carrier-protein] reductase (NADH) (n-C12:1) (EC 1.3.1.9), encoded by NZ_CP036532_1_682438_681659 or NZ_CP036532_1_989057_988296.
- H+ + Malonyl-acyl-carrierprotein- + cis-dodec-5-enoyl-[acyl-carrier protein] → CO2 + ACP + 3-oxo-cis-myristol-7-eoyl-[acyl-carrier protein] in the cytosol. 3-oxoacyl-[acyl-carrier-protein] synthase (n-C14:1) (EC 2.3.1.179, 2.3.1.41), encoded by NZ_CP036532_1_1339208_1340461 or NZ_CP036532_1_139637_140842 or NZ_CP036532_1_2526525_2527781 or NZ_CP036532_1_683691_682477.
- H+ + NADPH + 3-oxo-cis-myristol-7-eoyl-[acyl-carrier protein] ⇌ NADP + (R)-3-hydroxy-cis-myristol-7-eoyl-[acyl-carrier protein] in the cytosol. 3-oxoacyl-[acyl-carrier-protein] reductase (n-C14:1) (EC 1.1.1.100), encoded by NZ_CP036532_1_1338063_1338797.
- (R)-3-hydroxy-cis-myristol-7-eoyl-[acyl-carrier protein] → H2O + trans-3-cis-7-myristoleoyl-[acyl-carrier protein] in the cytosol. 3-hydroxyacyl-[acyl-carrier-protein] dehydratase (n-C14:1) (EC 4.2.1.59, 4.2.1.58, 4.2.1.60, 4.2.1.61), encoded by NZ_CP036532_1_684224_683724.
- H+ + NADH + trans-3-cis-7-myristoleoyl-[acyl-carrier protein] ⇌ NAD + Tetradecenoyl-ACP in the cytosol. enoyl-[acyl-carrier-protein] reductase (NADH) (n-C14:1) (EC 1.3.1.9), encoded by NZ_CP036532_1_682438_681659 or NZ_CP036532_1_989057_988296.
- H+ + Malonyl-acyl-carrierprotein- + Tetradecenoyl-ACP → CO2 + ACP + 3-oxo-cis-palm-9-eoyl-[acyl-carrier protein] in the cytosol. 3-oxoacyl-[acyl-carrier-protein] synthase (n-C16:1) (EC 2.3.1.179, 2.3.1.41), encoded by NZ_CP036532_1_1339208_1340461 or NZ_CP036532_1_139637_140842 or NZ_CP036532_1_2526525_2527781 or NZ_CP036532_1_683691_682477.
- H+ + NADPH + 3-oxo-cis-palm-9-eoyl-[acyl-carrier protein] ⇌ NADP + (R)-3-hydroxy-cis-palm-9-eoyl-[acyl-carrier protein] in the cytosol. 3-oxoacyl-[acyl-carrier-protein] reductase (n-C16:1) (EC 1.1.1.100), encoded by NZ_CP036532_1_1338063_1338797.
- (R)-3-hydroxy-cis-palm-9-eoyl-[acyl-carrier protein] → H2O + trans-3-cis-9-palmitoleoyl-[acyl-carrier protein] in the cytosol. 3-hydroxyacyl-[acyl-carrier-protein] dehydratase (n-C16:1) (EC 4.2.1.59, 4.2.1.58, 4.2.1.60, 4.2.1.61), encoded by NZ_CP036532_1_684224_683724.
- H+ + NADH + trans-3-cis-9-palmitoleoyl-[acyl-carrier protein] ⇌ NAD + Hexadecenoyl-ACP in the cytosol. enoyl-[acyl-carrier-protein] reductase (NADH) (n-C16:1) (EC 1.3.1.9), encoded by NZ_CP036532_1_682438_681659 or NZ_CP036532_1_989057_988296.
- H+ + Malonyl-acyl-carrierprotein- + Hexadecenoyl-ACP → CO2 + ACP + 3-oxo-cis-vacc-11-enoyl-[acyl-carrier protein] in the cytosol. 3-oxoacyl-[acyl-carrier-protein] synthase (n-C18:1) (EC 2.3.1.179, 2.3.1.41), encoded by NZ_CP036532_1_1339208_1340461 or NZ_CP036532_1_139637_140842 or NZ_CP036532_1_2526525_2527781 or NZ_CP036532_1_683691_682477.
- H+ + NADPH + 3-oxo-cis-vacc-11-enoyl-[acyl-carrier protein] ⇌ NADP + (R)-3-hydroxy-cis-vacc-11-enoyl-[acyl-carrier protein] in the cytosol. 3-oxoacyl-[acyl-carrier-protein] reductase (n-C18:1) (EC 1.1.1.100), encoded by NZ_CP036532_1_1338063_1338797.
- (R)-3-hydroxy-cis-vacc-11-enoyl-[acyl-carrier protein] → H2O + trans-3-cis-11-vacceoyl-[acyl-carrier protein] in the cytosol. 3-hydroxyacyl-[acyl-carrier-protein] dehydratase (n-C18:1) (EC 4.2.1.59, 4.2.1.58, 4.2.1.60, 4.2.1.61), encoded by NZ_CP036532_1_684224_683724.
- H+ + NADH + trans-3-cis-11-vacceoyl-[acyl-carrier protein] ⇌ NAD + Octadecenoyl-ACP in the cytosol. enoyl-[acyl-carrier-protein] reductase (NADH) (n-C18:1) (EC 1.3.1.9), encoded by NZ_CP036532_1_682438_681659 or NZ_CP036532_1_989057_988296.
- 12 H+ + 8 NADPH + 4 Malonyl-acyl-carrierprotein- + Iso-C6:0 ACP → 4 H2O + 4 CO2 + 8 NADP + 4 ACP + Iso-C14:0 ACP in the cytosol. b-ketoacyl synthetase (Iso-C14:0) (EC 2.3.1.179, 2.3.1.41), encoded by NZ_CP036532_1_1339208_1340461 or NZ_CP036532_1_139637_140842 or NZ_CP036532_1_2526525_2527781 or NZ_CP036532_1_683691_682477.
- 12 H+ + 8 NADPH + 4 Malonyl-acyl-carrierprotein- + Iso-C7:0 ACP → 4 H2O + 4 CO2 + 8 NADP + 4 ACP + iso-C15:0 ACP in the cytosol. b-ketoacyl synthetase (Iso-C15:0) (EC 2.3.1.179, 2.3.1.41), encoded by NZ_CP036532_1_1339208_1340461 or NZ_CP036532_1_139637_140842 or NZ_CP036532_1_2526525_2527781 or NZ_CP036532_1_683691_682477.
- 15 H+ + 10 NADPH + 5 Malonyl-acyl-carrierprotein- + Fatty Acid (n-C5:0 ACP) → 5 H2O + 5 CO2 + 10 NADP + 5 ACP + pentadecanoyl-ACP (n-C15:0ACP) in the cytosol. b-ketoacyl synthetase (C15:0) (EC 2.3.1.179, 2.3.1.41), encoded by NZ_CP036532_1_1339208_1340461 or NZ_CP036532_1_139637_140842 or NZ_CP036532_1_2526525_2527781 or NZ_CP036532_1_683691_682477.
- 15 H+ + 10 NADPH + 5 Malonyl-acyl-carrierprotein- + Iso-C6:0 ACP → 5 H2O + 5 CO2 + 10 NADP + 5 ACP + Iso-C16:0 ACP in the cytosol. b-ketoacyl synthetase (Iso-C16:0) (EC 2.3.1.179, 2.3.1.41), encoded by NZ_CP036532_1_1339208_1340461 or NZ_CP036532_1_139637_140842 or NZ_CP036532_1_2526525_2527781 or NZ_CP036532_1_683691_682477.
- 18 H+ + 12 NADPH + 6 Malonyl-acyl-carrierprotein- + Fatty Acid (n-C5:0 ACP) → 6 H2O + 6 CO2 + 12 NADP + 6 ACP + heptadecanoyl-ACP (n-C17:0ACP) in the cytosol. b-ketoacyl synthetase (C17:0) (EC 2.3.1.179, 2.3.1.41), encoded by NZ_CP036532_1_1339208_1340461 or NZ_CP036532_1_139637_140842 or NZ_CP036532_1_2526525_2527781 or NZ_CP036532_1_683691_682477.
- H+ + Malonyl-acyl-carrierprotein- → CO2 + Acetyl-ACP in the cytosol. MALONYL-ACPDECARBOX-RXN (EC 2.3.1.179, 2.3.1.41), encoded by NZ_CP036532_1_1339208_1340461 or NZ_CP036532_1_139637_140842 or NZ_CP036532_1_2526525_2527781 or NZ_CP036532_1_683691_682477.
- H+ + Malonyl-acyl-carrierprotein- + Acetyl-ACP → CO2 + Acetoacetyl-ACP + ACP in the cytosol. Acyl-[acyl-carrier-protein]:malonyl-[acyl-carrier-protein] C-acyltransferase (decarboxylating) (EC 2.3.1.179, 2.3.1.41), encoded by NZ_CP036532_1_1339208_1340461 or NZ_CP036532_1_139637_140842 or NZ_CP036532_1_1434014_1434982 or NZ_CP036532_1_2526525_2527781 or NZ_CP036532_1_441983_443503 or NZ_CP036532_1_683691_682477 or NZ_CP036532_1_918124_916592.

Genes: NZ_CP036532_1_441983_443503, NZ_CP036532_1_682438_681659, NZ_CP036532_1_918124_916592, NZ_CP036532_1_989057_988296, NZ_CP036532_1_684224_683724, NZ_CP036532_1_1338063_1338797, NZ_CP036532_1_1339208_1340461, NZ_CP036532_1_139637_140842, NZ_CP036532_1_1434014_1434982, NZ_CP036532_1_2526525_2527781, NZ_CP036532_1_683691_682477